# Nitrogen metabolism - Streptococcus ferus
KEGG pathway sfer00910
Organism: Streptococcus ferus (Prokaryotes > Bacteria > Bacilli > Streptococcus)
Projected from a reference pathway through KEGG orthologs, so not all of it need apply to this organism.
Class: Metabolism > Energy metabolism

The biological process of the nitrogen cycle is a complex interplay among different microorganisms catalyzing different reactions, where nitrogen is found in various oxidation states ranging from +5 in nitrate to -3 in ammonia. The core nitrogen cycle involves four reduction pathways and two oxidation pathways. Nitrogen fixation is the process of reducing atmospheric molecular nitrogen to ammonia, a biologically useful reduced form incorporated into amino acids and other vital compounds. The ability of fixing atmospheric nitrogen by the nitrogenase enzyme complex is present in restricted prokaryotes (diazotrophs). The other reduction pathways are assimilatory nitrate reduction and dissimilatory nitrate reduction both for conversion to ammonia, and denitrification. Denitrification is a respiration in which nitrate or nitrite is reduced as a terminal electron acceptor under low oxygen or anoxic conditions, producing gaseous nitrogen compounds (N2, NO and N2O) to the atmosphere. The two oxidation pathways are nitrification and anaerobic ammonium oxidation (anammox). Nitrification is the oxidation of ammonia (NH3) with oxygen into nitrite followed by the oxidation of nitrite into nitrate. The first step is performed by ammonia-oxidizing microorganisms (e.g., Nitrosomonas and Nitrosococcus) and the second step by nitrite-oxidizing microorganisms (e.g., Nitrobacter). Anammox is a biochemical process of oxidizing ammonium (NH4+) into dinitrogen gas (N2) using nitrite as an electron acceptor. It occurs in the anammoxosome, a membrane bound compartment inside the cytoplasm, of anammox bacteria (e.g., Planctomycetes).

Reactions
Ammonia => L-Glutamine. ATP + L-Glutamate + Ammonia <=> ADP + Orthophosphate + L-Glutamine (R00253, EC 6.3.1.2). Catalysed by glutamine synthetase: glnA (NCTC12278_01677).
L-Glutamate <=> Ammonia. L-Glutamate + NADP+ + H2O <=> 2-Oxoglutarate + Ammonia + NADPH + H+ (R00248, EC 1.4.1.13, 1.4.1.4). Catalysed by glutamate dehydrogenase (NADP+): gdhA (NCTC12278_01067); glutamate synthase (NADPH) large chain: gltB (NCTC12278_01676); glutamate synthase (NADPH) small chain: gltD (NCTC12278_01675).
L-Glutamine => L-Glutamate. 2 L-Glutamate + NADP+ <=> L-Glutamine + 2-Oxoglutarate + NADPH + H+ (R00114, EC 1.4.1.13). Catalysed by glutamate synthase (NADPH) large chain: gltB; glutamate synthase (NADPH) small chain: gltD.
CO2 => HCO3-. HCO3- + H+ <=> CO2 + H2O (R10092, EC 4.2.1.1). Catalysed by carbonic anhydrase: NCTC12278_01725.
